UMP biosynthesis via de novo pathway in Pseudomonas protegens CHA0

Class: Pyrimidine metabolism. Proteins placed by automatic annotation (unreviewed entries).

Sub-pathway: (S)-dihydroorotate from bicarbonate
Step 1 of 3: carbamoyl-phosphate synthase (glutamine-hydrolyzing) (EC 6.3.5.5); glutaminase (EC 3.5.1.2). Genes: carA (PFLCHA0_c08440, A0A2C9EGA0)
  hydrogencarbonate + L-glutamine + 2 ATP + H2O = carbamoyl phosphate + L-glutamate + 2 ADP + phosphate + 2 H(+) [RHEA:18633]
  L-glutamine + H2O = L-glutamate + NH4(+) [RHEA:15889]
Step 1 of 3: carbamoyl-phosphate synthase (glutamine-hydrolyzing) (EC 6.3.5.5); carbamoyl-phosphate synthase (ammonia) (EC 6.3.4.16). Genes: carB (PFLCHA0_c08450, A0A2C9EGB5)
  hydrogencarbonate + L-glutamine + 2 ATP + H2O = carbamoyl phosphate + L-glutamate + 2 ADP + phosphate + 2 H(+) [RHEA:18633]
  hydrogencarbonate + NH4(+) + 2 ATP = carbamoyl phosphate + 2 ADP + phosphate + 2 H(+) [RHEA:18029]
Step 2 of 3: aspartate carbamoyltransferase (EC 2.1.3.2). Genes: pyrB (PFLCHA0_c57870, A0A2C9EV26)
  carbamoyl phosphate + L-aspartate = N-carbamoyl-L-aspartate + phosphate + H(+) [RHEA:20013]
Step 3 of 3: dihydroorotase (EC 3.5.2.3). Genes: pyrC1 (PFLCHA0_c48360, A0A2C9ESE3)
  (S)-dihydroorotate + H2O = N-carbamoyl-L-aspartate + H(+) [RHEA:24296]

Sub-pathway: orotate from (S)-dihydroorotate (quinone route)
Step 1 of 1: dihydroorotate dehydrogenase (quinone) (EC 1.3.5.2). Genes: pyrD (PFLCHA0_c19170, A0A2C9EJC8)
  (S)-dihydroorotate + a quinone = orotate + a quinol [RHEA:30187]

Sub-pathway: UMP from orotate
Step 1 of 2: orotate phosphoribosyltransferase (EC 2.4.2.10). Genes: pyrE (PFLCHA0_c60150, A0A2C9EVP5)
  orotidine 5'-phosphate + diphosphate = orotate + 5-phospho-alpha-D-ribose 1-diphosphate [RHEA:10380]
Step 2 of 2: orotidine-5'-phosphate decarboxylase (EC 4.1.1.23). Genes: pyrF (PFLCHA0_c17910, A0A2C9EJ00)
  orotidine 5'-phosphate + H(+) = UMP + CO2 [RHEA:11596]
